A KEGG organism pathway
Organism: Vagococcus intermedius (Prokaryotes > Bacteria > Bacilli > Vagococcus)
Genes are placed on KEGG's reference pathway by orthology. The organism may not use every step.

[Reactions]
  1-Acyl-sn-glycerol 3-phosphate => Phosphatidate. Phosphatidate + CoA <=> 1-Acyl-sn-glycerol 3-phosphate + Acyl-CoA (R02241, EC 2.3.1.51). Catalysed by 1-acyl-sn-glycerol-3-phosphate acyltransferase: OL234_09610.
  Glycerol => sn-Glycerol 3-phosphate. ATP + Glycerol <=> ADP + sn-Glycerol 3-phosphate (R00847, EC 2.7.1.30). Catalysed by glycerol kinase: glpK (OL234_04415), glpK (OL234_04855).
  Acyl phosphate + sn-Glycerol 3-phosphate => 1-Acyl-sn-glycerol 3-phosphate. Acyl phosphate + sn-Glycerol 3-phosphate <=> 1-Acyl-sn-glycerol 3-phosphate + Orthophosphate (R12241, EC 2.3.1.275). Catalysed by acyl phosphate:glycerol-3-phosphate acyltransferase: plsY (OL234_04595).
  1,2-Diacyl-sn-glycerol => Phosphatidate. ATP + 1,2-Diacyl-sn-glycerol <=> ADP + Phosphatidate (R02240, EC 2.7.1.107). Catalysed by diacylglycerol kinase (ATP): OL234_08510.
  Glycerol <=> Glycerone. Glycerol + NAD+ <=> Glycerone + NADH + H+ (R01034, EC 1.1.1.6). Catalysed by glycerol dehydrogenase: OL234_09225.
  Glycerone => Glycerone phosphate. Phosphoenolpyruvate + Glycerone <=> Pyruvate + Glycerone phosphate (R01012, EC 2.7.1.121). Catalysed by phosphoenolpyruvate---glycerone phosphotransferase subunit DhaK: dhaK (OL234_09240); phosphoenolpyruvate---glycerone phosphotransferase subunit DhaL: dhaL (OL234_09235); phosphoenolpyruvate---glycerone phosphotransferase subunit DhaM: dhaM (OL234_09230).
  D-Glycerate => 2-Phospho-D-glycerate. D-Glycerate + ATP <=> 2-Phospho-D-glycerate + ADP (R08572, EC 2.7.1.165). Catalysed by glycerate 2-kinase: OL234_05295.
  3-Hydroxypropanal => Propane-1,3-diol. Propane-1,3-diol + NAD+ <=> 3-Hydroxypropanal + NADH + H+ (R03119, EC 1.1.1.202). Catalysed by 1,3-propanediol dehydrogenase: OL234_05790.
  Acyl-[acyl-carrier protein] => Acyl phosphate. Acyl-[acyl-carrier protein] + Orthophosphate <=> Acyl phosphate + Acyl-carrier protein (R12240, EC 2.3.1.274). Catalysed by phosphate acyltransferase: plsX (OL234_09385).

The pathway described above: Glycerolipid metabolism - Vagococcus intermedius
KEGG pathway vie00561
Class: Metabolism > Lipid metabolism
